A KEGG organism pathway
Organism: Symbiopectobacterium purcellii (Prokaryotes > Bacteria > Enterobacteria > Symbiopectobacterium)
Derived from the reference map by orthology, which does not show that the pathway is active here.

[Reaction sequence 1]
1) UDP-N-acetyl-alpha-D-glucosamine => UDP-3-O-(3-hydroxytetradecanoyl)-N-acetylglucosamine. (3R)-3-Hydroxytetradecanoyl-[acyl-carrier protein] + UDP-N-acetyl-alpha-D-glucosamine <=> Acyl-carrier protein + UDP-3-O-(3-hydroxytetradecanoyl)-N-acetylglucosamine (R04567, EC 2.3.1.129). Catalysed by UDP-N-acetylglucosamine acyltransferase: lpxA (K6K13_19030).
2) UDP-3-O-(3-hydroxytetradecanoyl)-N-acetylglucosamine => UDP-3-O-(3-hydroxytetradecanoyl)-D-glucosamine. UDP-3-O-(3-hydroxytetradecanoyl)-N-acetylglucosamine + H2O <=> UDP-3-O-(3-hydroxytetradecanoyl)-D-glucosamine + Acetate (R04587, EC 3.5.1.108). Catalysed by UDP-3-O-[3-hydroxymyristoyl] N-acetylglucosamine deacetylase: lpxC (K6K13_17895).
3) UDP-3-O-(3-hydroxytetradecanoyl)-D-glucosamine => UDP-2,3-bis(3-hydroxytetradecanoyl)glucosamine. UDP-3-O-(3-hydroxytetradecanoyl)-D-glucosamine + (3R)-3-Hydroxytetradecanoyl-[acyl-carrier protein] <=> UDP-2,3-bis(3-hydroxytetradecanoyl)glucosamine + Acyl-carrier protein (R04550, EC 2.3.1.191). Catalysed by UDP-3-O-[3-hydroxymyristoyl] glucosamine N-acyltransferase: lpxD (K6K13_19040).
4) UDP-2,3-bis(3-hydroxytetradecanoyl)glucosamine => Lipid X. UDP-2,3-bis(3-hydroxytetradecanoyl)glucosamine + H2O <=> UMP + Lipid X (R04549, EC 3.6.1.54). Catalysed by UDP-2,3-diacylglucosamine hydrolase: K6K13_14840.
5) UDP-2,3-bis(3-hydroxytetradecanoyl)glucosamine + Lipid X => Lipid A disaccharide. UDP-2,3-bis(3-hydroxytetradecanoyl)glucosamine + Lipid X <=> UDP + Lipid A disaccharide (R04606, EC 2.4.1.182). Catalysed by lipid-A-disaccharide synthase: lpxB (K6K13_19025).
6) Lipid A disaccharide => 2,3,2'3'-Tetrakis(3-hydroxytetradecanoyl)-D-glucosaminyl-1,6-beta-D-glucosamine 1,4'-bisphosphate. ATP + Lipid A disaccharide <=> ADP + 2,3,2'3'-Tetrakis(3-hydroxytetradecanoyl)-D-glucosaminyl-1,6-beta-D-glucosamine 1,4'-bisphosphate (R04657, EC 2.7.1.130). Catalysed by tetraacyldisaccharide 4'-kinase: lpxK (K6K13_11890).
7) 2,3,2'3'-Tetrakis(3-hydroxytetradecanoyl)-D-glucosaminyl-1,6-beta-D-glucosamine 1,4'-bisphosphate => 3-Deoxy-D-manno-octulosonyl-lipid IV(A). 2,3,2'3'-Tetrakis(3-hydroxytetradecanoyl)-D-glucosaminyl-1,6-beta-D-glucosamine 1,4'-bisphosphate + CMP-3-deoxy-D-manno-octulosonate <=> 3-Deoxy-D-manno-octulosonyl-lipid IV(A) + CMP (R04658, EC 2.4.99.12). Catalysed by 3-deoxy-D-manno-octulosonic-acid transferase: waaA (K6K13_20220).
8) 3-Deoxy-D-manno-octulosonyl-lipid IV(A) => KDO2-lipid IVA. 3-Deoxy-D-manno-octulosonyl-lipid IV(A) + CMP-3-deoxy-D-manno-octulosonate <=> KDO2-lipid IVA + CMP (R05074, EC 2.4.99.13). Catalysed by 3-deoxy-D-manno-octulosonic-acid transferase: waaA.
9) KDO2-lipid IVA => Lauroyl-KDO2-lipid IV(A). Dodecanoyl-[acyl-carrier protein] + KDO2-lipid IVA <=> Lauroyl-KDO2-lipid IV(A) + Acyl-carrier protein (R05146, EC 2.3.1.241). Catalysed by Kdo2-lipid IVA lauroyltransferase/acyltransferase: K6K13_12870.
10) Lauroyl-KDO2-lipid IV(A) => KDO2-lipid A. Tetradecanoyl-[acp] + Lauroyl-KDO2-lipid IV(A) <=> KDO2-lipid A + Acyl-carrier protein (R05075, EC 2.3.1.243). Catalysed by lauroyl-Kdo2-lipid IVA myristoyltransferase: lpxM (K6K13_11525).

[Further reactions]
- 1-Dephospho-KDO2-lipid A => 1-PEtN-KDO2-lipid A. Phosphatidylethanolamine + 1-Dephospho-KDO2-lipid A <=> Diacylglycerol + 1-PEtN-KDO2-lipid A (R12202, EC 2.7.8.43). Catalysed by lipid A ethanolaminephosphotransferase: eptA (K6K13_21380).
- Undecaprenyl phosphate alpha-L-Ara4N + 2,3,2'3'-Tetrakis(3-hydroxytetradecanoyl)-D-glucosaminyl-1,6-beta-D-glucosamine 1,4'-bisphosphate => Lipid IIA. Undecaprenyl phosphate alpha-L-Ara4N + 2,3,2'3'-Tetrakis(3-hydroxytetradecanoyl)-D-glucosaminyl-1,6-beta-D-glucosamine 1,4'-bisphosphate <=> Lipid IIA + di-trans,poly-cis-Undecaprenyl phosphate (R09773, EC 2.4.2.43). Catalysed by 4-amino-4-deoxy-L-arabinose transferase: arnT (K6K13_03655).
- Lipid IIA => Lipid IIB. Palmitoylphosphatidylcholine + Lipid IIA <=> 2-Acyl-sn-glycero-3-phosphocholine + Lipid IIB (R12206, EC 2.3.1.251). Catalysed by lipid IVA palmitoyltransferase: pagP (K6K13_04660).
- 2,3,2'3'-Tetrakis(3-hydroxytetradecanoyl)-D-glucosaminyl-1,6-beta-D-glucosamine 1,4'-bisphosphate => Lipid IVB. Palmitoylphosphatidylcholine + 2,3,2'3'-Tetrakis(3-hydroxytetradecanoyl)-D-glucosaminyl-1,6-beta-D-glucosamine 1,4'-bisphosphate <=> 2-Acyl-sn-glycero-3-phosphocholine + Lipid IVB (R12187, EC 2.3.1.251). Catalysed by lipid IVA palmitoyltransferase: pagP.
- Undecaprenyl phosphate alpha-L-Ara4N + Lipid IVB => Lipid IIB. Undecaprenyl phosphate alpha-L-Ara4N + Lipid IVB <=> Lipid IIB + di-trans,poly-cis-Undecaprenyl phosphate (R12207, EC 2.4.2.43). Catalysed by 4-amino-4-deoxy-L-arabinose transferase: arnT.
- Deacyl-lipid IVA => Deacyl-lipid IVB. Palmitoylphosphatidylcholine + Deacyl-lipid IVA <=> 2-Acyl-sn-glycero-3-phosphocholine + Deacyl-lipid IVB (R12200, EC 2.3.1.251). Catalysed by lipid IVA palmitoyltransferase: pagP.
- KDO2-lipid IVA => (9Z)-Hexadec-9-enoyl-KDO2-lipid IV(A). Hexadecenoyl-[acyl-carrier protein] + KDO2-lipid IVA <=> (9Z)-Hexadec-9-enoyl-KDO2-lipid IV(A) + Acyl-carrier protein (R10906, EC 2.3.1.242). Catalysed by KDO2-lipid IV(A) palmitoleoyltransferase: lpxP (K6K13_10925).
- (9Z)-Hexadec-9-enoyl-KDO2-lipid IV(A) => Palmitoleoyl-myristoyl-KDO2-lipid A. Tetradecanoyl-[acp] + (9Z)-Hexadec-9-enoyl-KDO2-lipid IV(A) <=> Palmitoleoyl-myristoyl-KDO2-lipid A + Acyl-carrier protein (R12197, EC 2.3.1.243). Catalysed by lauroyl-Kdo2-lipid IVA myristoyltransferase: lpxM.
- Undecaprenyl phosphate alpha-L-Ara4N + KDO2-lipid A => alpha-Kdo-(2->4)-alpha-Kdo-(2->6)-[4-P-L-Ara4N]-lipid A. KDO2-lipid A + Undecaprenyl phosphate alpha-L-Ara4N <=> alpha-Kdo-(2->4)-alpha-Kdo-(2->6)-[4-P-L-Ara4N]-lipid A + di-trans,poly-cis-Undecaprenyl phosphate (R09781, EC 2.4.2.43). Catalysed by 4-amino-4-deoxy-L-arabinose transferase: arnT.
- KDO2-lipid A => KDO2-lipid A 1-diphosphate. di-trans,poly-cis-Undecaprenyl diphosphate + KDO2-lipid A <=> di-trans,poly-cis-Undecaprenyl phosphate + KDO2-lipid A 1-diphosphate (R11186, EC 2.7.4.29). Catalysed by Kdo2-lipid A phosphotransferase: K6K13_08100.
- KDO2-lipid A => PEtN-KDO2-lipid A. Phosphatidylethanolamine + KDO2-lipid A <=> 1,2-Diacyl-sn-glycerol + PEtN-KDO2-lipid A (R11204, EC 2.7.8.42). Catalysed by KDO II ethanolaminephosphotransferase: eptB (K6K13_20915).
- KDO2-lipid A => KDO2-lipid A 1-(2-aminoethyl diphosphate). Phosphatidylethanolamine + KDO2-lipid A <=> Diacylglycerol + KDO2-lipid A 1-(2-aminoethyl diphosphate) (R11555, EC 2.7.8.43). Catalysed by lipid A ethanolaminephosphotransferase: eptA.
- KDO2-lipid A 1-(2-aminoethyl diphosphate) => KDO2-lipid A 1,4'-bis(2-aminoethyl diphosphate). Phosphatidylethanolamine + KDO2-lipid A 1-(2-aminoethyl diphosphate) <=> Diacylglycerol + KDO2-lipid A 1,4'-bis(2-aminoethyl diphosphate) (R11557, EC 2.7.8.43). Catalysed by lipid A ethanolaminephosphotransferase: eptA.
- KDO2-lipid A => C16-KDO2-lipid A. Palmitoylphosphatidylcholine + KDO2-lipid A <=> 2-Acyl-sn-glycero-3-phosphocholine + C16-KDO2-lipid A (R12211, EC 2.3.1.251). Catalysed by lipid IVA palmitoyltransferase: pagP.
- D-Arabinose 5-phosphate => 3-Deoxy-D-manno-octulosonate 8-phosphate. 3-Deoxy-D-manno-octulosonate 8-phosphate + Orthophosphate <=> Phosphoenolpyruvate + D-Arabinose 5-phosphate + H2O (R03254, EC 2.5.1.55). Catalysed by 2-dehydro-3-deoxyphosphooctonate aldolase (KDO 8-P synthase): kdsA (K6K13_09855).
- 3-Deoxy-D-manno-octulosonate 8-phosphate => 3-Deoxy-D-manno-octulosonate. 3-Deoxy-D-manno-octulosonate 8-phosphate + H2O <=> 3-Deoxy-D-manno-octulosonate + Orthophosphate (R03350, EC 3.1.3.45). Catalysed by 3-deoxy-D-manno-octulosonate 8-phosphate phosphatase (KDO 8-P phosphatase): kdsC (K6K13_01285).
- 3-Deoxy-D-manno-octulosonate => CMP-3-deoxy-D-manno-octulosonate. CTP + 3-Deoxy-D-manno-octulosonate <=> Diphosphate + CMP-3-deoxy-D-manno-octulosonate (R03351, EC 2.7.7.38). Catalysed by 3-deoxy-manno-octulosonate cytidylyltransferase (CMP-KDO synthetase): kdsB (K6K13_11880).
- Sedoheptulose 7-phosphate <=> D-glycero-beta-D-manno-Heptose 7-phosphate (R05645, EC 5.3.1.28). Catalysed by D-sedoheptulose 7-phosphate isomerase: lpcA (K6K13_16555).
- D-glycero-beta-D-manno-Heptose 7-phosphate => D-glycero-beta-D-manno-Heptose 1,7-bisphosphate. ATP + D-glycero-beta-D-manno-Heptose 7-phosphate <=> ADP + D-glycero-beta-D-manno-Heptose 1,7-bisphosphate (R05646, EC 2.7.1.167). Catalysed by D-beta-D-heptose 7-phosphate kinase / D-beta-D-heptose 1-phosphate adenosyltransferase: hldE (K6K13_17100).
- D-glycero-beta-D-manno-Heptose 1,7-bisphosphate => D-glycero-beta-D-manno-Heptose 1-phosphate. D-glycero-beta-D-manno-Heptose 1,7-bisphosphate + H2O <=> D-glycero-beta-D-manno-Heptose 1-phosphate + Orthophosphate (R05647, EC 3.1.3.82). Catalysed by D-glycero-D-manno-heptose 1,7-bisphosphate phosphatase: gmhB (K6K13_16790).
- D-glycero-beta-D-manno-Heptose 1-phosphate => ADP-D-glycero-beta-D-manno-heptose. ATP + D-glycero-beta-D-manno-Heptose 1-phosphate <=> Diphosphate + ADP-D-glycero-beta-D-manno-heptose (R05644, EC 2.7.7.70). Catalysed by D-beta-D-heptose 7-phosphate kinase / D-beta-D-heptose 1-phosphate adenosyltransferase: hldE.
- ADP-D-glycero-beta-D-manno-heptose <=> ADP-L-glycero-beta-D-manno-heptose (R05176, EC 5.1.3.20). Catalysed by ADP-L-glycero-D-manno-heptose 6-epimerase: rfaD (K6K13_20155).
- Sedoheptulose 7-phosphate <=> D-glycero-alpha-D-manno-Heptose 7-phosphate (R09769, EC 5.3.1.28). Catalysed by D-sedoheptulose 7-phosphate isomerase: lpcA.
- D-glycero-alpha-D-manno-Heptose 1,7-bisphosphate => D-glycero-alpha-D-manno-Heptose 1-phosphate. D-glycero-alpha-D-manno-Heptose 1,7-bisphosphate + H2O <=> D-glycero-alpha-D-manno-Heptose 1-phosphate + Orthophosphate (R09771, EC 3.1.3.83). Catalysed by D-glycero-D-manno-heptose 1,7-bisphosphate phosphatase: gmhB.
- Octadecanoyl-[acyl-carrier protein] + H. pylori KDO2-lipid IVA <=> Stearoyl-KDO2-lipid IVA + Acyl-carrier protein (R12193, EC 2.3.1.-). Catalysed by Kdo2-lipid IVA lauroyltransferase/acyltransferase: K6K13_12870.
- D-Arabinose 5-phosphate <=> D-Ribulose 5-phosphate (R01530, EC 5.3.1.13). Catalysed by arabinose-5-phosphate isomerase: kdsD (K6K13_01290).
- 3-Deoxy-D-manno-octulosonyl-lipid IV(A) + CMP-3-deoxy-D-manno-octulosonate <=> Di[3-deoxy-D-manno-octulosonyl]-lipid IV(A) + CMP (R06285, EC 2.4.99.13). Catalysed by 3-deoxy-D-manno-octulosonic-acid transferase: waaA.

[Other genes on the map]
- rfaC (K6K13_20165): lipopolysaccharide heptosyltransferase RfaC [K02841; EC 2.4.99.23]
- rfaF (K6K13_20160): ADP-heptose--LPS heptosyltransferase RfaF [K02843; EC 2.4.99.24]
- rfaP (K6K13_20185): lipopolysaccharide core heptose(I) kinase RfaP [K02848; EC 2.7.1.235]
- rfaQ (K6K13_20175): lipopolysaccharide core heptosyltransferase RfaQ [K02849; EC 2.4.99.25]
- K6K13_08660: glycosyltransferase [K23160]
- K6K13_20180: glycosyltransferase family 4 protein [K02844; EC 2.4.1.-]
- waaB (K6K13_20190): lipopolysaccharide 1,6-galactosyltransferase [K02840; EC 2.4.1.-]
- waaO (K6K13_20195): lipopolysaccharide 3-alpha-galactosyltransferase [K03275; EC 2.4.1.-]
- K6K13_20200: lipopolysaccharide 1,2-glucosyltransferase [K03279; EC 2.4.1.58]
- K6K13_20170: O-antigen ligase family protein [K02847; EC 2.4.99.26]

The pathway described above: Lipopolysaccharide biosynthesis - Symbiopectobacterium purcellii
KEGG pathway sym00540
Class: Metabolism > Glycan biosynthesis and metabolism

[Modules complete in this genome]
- KDO2-lipid A biosynthesis, Raetz pathway, LpxL-LpxM type (M00060)
